Pathway: Glutathione metabolism - Gymnogyps californianus (California condor)
KEGG pathway gcl00480
Organism: Gymnogyps californianus (California condor) (Eukaryotes > Animals > Birds > Accipitriformes)
Genes are placed on KEGG's reference pathway by orthology. The organism may not use every step.
Class: Metabolism > Metabolism of other amino acids

Glutathione biosynthesis, glutamate => glutathione (module M00118, complete in this genome)
1. L-Glutamate => gamma-L-Glutamyl-L-cysteine. ATP + L-Glutamate + L-Cysteine <=> ADP + Orthophosphate + gamma-L-Glutamyl-L-cysteine (R00894, EC 6.3.2.2). Catalysed by glutamate---cysteine ligase catalytic subunit: GCLC (127014209); glutamate---cysteine ligase regulatory subunit: GCLM (127019260).
2. gamma-L-Glutamyl-L-cysteine => Glutathione. ATP + gamma-L-Glutamyl-L-cysteine + Glycine <=> ADP + Orthophosphate + Glutathione (R00497, EC 6.3.2.3). Catalysed by glutathione synthase: GSS (127023330).

Further reactions
  gamma-L-Glutamyl-L-cysteine => L-Cysteine + 5-Oxoproline. gamma-L-Glutamyl-L-cysteine <=> 5-Oxoproline + L-Cysteine (R02743, EC 4.3.2.9). Catalysed by gamma-glutamylcyclotransferase: GGCT (127012684).
  NADPH + Glutathione disulfide => NADP+ + Glutathione. 2 Glutathione + NADP+ <=> Glutathione disulfide + NADPH + H+ (R00115, EC 1.8.1.7). Catalysed by glutathione reductase (NADPH): GSR (127015783).
  Glutathione => Glutathione disulfide. Hydrogen peroxide + 2 Glutathione <=> Glutathione disulfide + 2 H2O (R00274, EC 1.11.1.9). Catalysed by glutathione peroxidase: GPX7 (127019201), GPX1 (127021691), GPX3 (127021814), GPX8 (127027785).
  Glutathione => Cys-Gly + L-Glutamate. Glutathione + H2O <=> Cys-Gly + L-Glutamate (R00494, EC 3.4.19.13). Catalysed by gamma-glutamyltranspeptidase / glutathione hydrolase: GGT7 (127023157); gamma-glutamyltranspeptidase / glutathione hydrolase / leukotriene-C4 hydrolase: GGT5 (127022796), GGT1 (127023064).
  Cys-Gly => Glycine + L-Cysteine. Cys-Gly + H2O <=> L-Cysteine + Glycine (R00899, EC 3.4.11.1, 3.4.11.2). Catalysed by aminopeptidase N: ANPEP (127020697); cytosol aminopeptidase: LAP3 (127015683).
  Glutathione + L-Amino acid => (5-L-Glutamyl)-L-amino acid + Cys-Gly. Glutathione + L-Amino acid <=> Cys-Gly + (5-L-Glutamyl)-L-amino acid (R01262, EC 2.3.2.2). Catalysed by gamma-glutamyltranspeptidase / glutathione hydrolase: GGT7; gamma-glutamyltranspeptidase / glutathione hydrolase / leukotriene-C4 hydrolase: GGT5, GGT1.
  (5-L-Glutamyl)-L-amino acid <=> 5-Oxoproline + L-Amino acid (R03749, EC 4.3.2.9). Catalysed by gamma-glutamylcyclotransferase: GGCT.
  Glutathione => Glutathione disulfide. Insulin + 2 Glutathione <=> Reduced insulin + Glutathione disulfide (R02824, EC 1.8.4.2). Catalysed by protein-disulfide reductase (glutathione): TXNDC12 (127019007).
  Glutathione => Glutathione disulfide. Lipid hydroperoxide + 2 Glutathione <=> Lipid + Glutathione disulfide + 2 H2O (R03167, EC 1.11.1.12). Catalysed by phospholipid-hydroperoxide glutathione peroxidase: GPX4 (127025524).
  RX + Glutathione => R-S-Glutathione. RX + Glutathione <=> Halide + R-S-Glutathione (R03522, EC 2.5.1.18). Catalysed by glutathione S-transferase: 127015021, 127015024, 127015025, 127015026, MGST2 (127016152), GSTO1 (127017594), MGST3 (127018922), 127022777, 127022940, MGST1 (127023176), 127026116, 127026184; prostaglandin-H2 D-isomerase / glutathione transferase: HPGDS (127015810); glutathione S-transferase kappa 1: GSTK1 (127014235); glutathione transferase: LANCL1 (127018174).
  R-S-Glutathione => R-S-Cysteinylglycine + L-Glutamate. R-S-Glutathione + H2O <=> R-S-Cysteinylglycine + L-Glutamate (R03916, EC 2.3.2.2). Catalysed by gamma-glutamyltranspeptidase / glutathione hydrolase: GGT7; gamma-glutamyltranspeptidase / glutathione hydrolase / leukotriene-C4 hydrolase: GGT5, GGT1.
  R-S-Cysteinylglycine => S-Substituted L-cysteine + Glycine. R-S-Cysteinylglycine + H2O <=> S-Substituted L-cysteine + Glycine (R04951, EC 3.4.11.1, 3.4.11.2). Catalysed by aminopeptidase N: ANPEP; cytosol aminopeptidase: LAP3.
  Glutathione => Glutathione disulfide. Protein dithiol + Glutathione disulfide <=> Protein disulfide + 2 Glutathione (R03915, EC 1.8.4.2). Catalysed by protein-disulfide reductase (glutathione): TXNDC12.
  Glutathione <=> Cys-Gly + 5-Oxoproline (R11861, EC 4.3.2.7). Catalysed by glutathione-specific gamma-glutamylcyclotransferase: CHAC2 (127014226), CHAC1 (127016893).
  Glutathione => Glutathione disulfide. 2 Glutathione + ROOH <=> Glutathione disulfide + H2O + ROH (R12578, EC 1.11.1.27). Catalysed by peroxiredoxin 6: PRDX6 (127018949).
  Spermidine => Spermine. S-Adenosylmethioninamine + Spermidine <=> 5'-Methylthioadenosine + Spermine (R02869, EC 2.5.1.22). Catalysed by spermine synthase: SMS (127020292).
  Tryparedoxin => Tryparedoxin disulfide. 2'-Deoxyribonucleoside diphosphate + Tryparedoxin disulfide + H2O <=> Ribonucleoside diphosphate + Tryparedoxin (R08363, EC 1.17.4.1). Catalysed by ribonucleoside-diphosphate reductase subunit M1: RRM1 (127025327); ribonucleoside-diphosphate reductase subunit M2: RRM2B (127013606), RRM2 (127015144).
  Trypanothione => Trypanothione disulfide. 2'-Deoxyribonucleoside diphosphate + Trypanothione disulfide + H2O <=> Ribonucleoside diphosphate + Trypanothione (R08364, EC 1.17.4.1). Catalysed by ribonucleoside-diphosphate reductase subunit M1: RRM1; ribonucleoside-diphosphate reductase subunit M2: RRM2B, RRM2.
  NADP+ => NADPH. Isocitrate + NADP+ <=> 2-Oxoglutarate + CO2 + NADPH + H+ (R00267, EC 1.1.1.42). Catalysed by isocitrate dehydrogenase: IDH1 (127018212).
  NADP+ => NADPH. 6-Phospho-D-gluconate + NADP+ <=> D-Ribulose 5-phosphate + CO2 + NADPH + H+ (R01528, EC 1.1.1.44). Catalysed by 6-phosphogluconate dehydrogenase: PGD (127024721).
  L-Ornithine => Putrescine. L-Ornithine <=> Putrescine + CO2 (R00670, EC 4.1.1.17). Catalysed by ornithine decarboxylase: ODC1 (127014764).
  Putrescine => Spermidine. S-Adenosylmethioninamine + Putrescine <=> 5'-Methylthioadenosine + Spermidine (R01920, EC 2.5.1.16). Catalysed by spermidine synthase: SRM (127024786).
  Cadaverine => Aminopropylcadaverine. S-Adenosylmethioninamine + Cadaverine <=> 5'-Methylthioadenosine + Aminopropylcadaverine (R08359, EC 2.5.1.16). Catalysed by spermidine synthase: SRM.

Modules complete in this genome
  Glutathione biosynthesis, glutamate => glutathione (M00118)
